# Chromatin organisation > post-translational histone modification > histone lysine methylation > AOD group histone demethylase activities > lysine-specific demethylase (LDL3)

Organism: Brassica rapa
Source: MapMan bin assignment (PLAZA 5.0)

Genes assigned to this bin (1):
- BraA08t33230Z

Identifier: 12.3.3.7.2
Parent bin: Chromatin organisation > post-translational histone modification > histone lysine methylation > AOD group histone demethylase activities
